A KEGG organism pathway
Organism: Jeongeupia wiesaeckerbachi (Prokaryotes > Bacteria > Betaproteobacteria > Jeongeupia)
The steps and any description are KEGG's general ones. This genome's genes are matched to them by orthology.
Only part of this genome's gene assignments is listed here.

Reactions
  Geranylgeranyl diphosphate => Prephytoene diphosphate. 2 Geranylgeranyl diphosphate <=> Diphosphate + Prephytoene diphosphate (R02065, EC 2.5.1.32). Catalysed by 15-cis-phytoene synthase: hpnD (R0382_000124).
  Prephytoene diphosphate => 15-cis-Phytoene. Prephytoene diphosphate <=> Diphosphate + 15-cis-Phytoene (R04218, EC 2.5.1.32). Catalysed by 15-cis-phytoene synthase: hpnD.
  Prephytoene diphosphate => 15-cis-Phytoene. Prephytoene diphosphate <=> all-trans-Phytoene + Diphosphate (R07270, EC 2.5.1.32). Catalysed by 15-cis-phytoene synthase: hpnD.

Name of this pathway: Carotenoid biosynthesis - Jeongeupia wiesaeckerbachi
KEGG pathway jwk00906
Class: Metabolism > Metabolism of terpenoids and polyketides
